Organism: Mariniblastus fucicola FC18, genome GCF_008087665.1 (Planctomycetota); 10 of 11 orthologous groups of one pathway present.

- Cdd, Cytidine deaminase (COG0295; EC 3.5.4.5): MFFC18_RS12610 (WP_238381246.1, 132 aa)
- SsnA, Cytosine deaminase (COG0402; EC 3.5.4.1): MFFC18_RS15870 (WP_075082035.1, 407 aa)
- Upp, Uracil phosphoribosyltransferase (COG0035; EC 2.4.2.9): MFFC18_RS10140 (WP_075081623.1, 210 aa)
- Udk, Uridine kinase (COG0572; EC 2.7.1.48): MFFC18_RS24870 (WP_075085523.1, 214 aa)
- DeoA, Thymidine phosphorylase (COG0213; EC 2.4.2.4): MFFC18_RS03275 (WP_075085232.1, 410 aa)
- NrdB, Ribonucleotide reductase beta subunit (COG0208; EC 1.17.4.1): MFFC18_RS18415 (WP_075082523.1, 353 aa)
- NrdA, Ribonucleotide reductase alpha subunit (COG0209; EC 1.17.4.1): MFFC18_RS18410 (WP_075082449.1, 947 aa)
- Tdk, Thymidine kinase (COG1435; EC 2.7.1.21): MFFC18_RS05445 (WP_075081709.1, 200 aa)
- Udp, Uridine phosphorylase (COG2820; EC 2.4.2.3): MFFC18_RS15060 (WP_202907510.1, 269 aa)
- URH1, Pyrimidine-specific ribonucleoside hydrolase (COG1957; EC 3.2.2.8): MFFC18_RS10330 (WP_084416674.1, 305 aa), MFFC18_RS20380 (WP_075084035.1, 313 aa)
Not found in this genome: PyrR (COG2065)

Pathway or system: Pyrimidine salvage.
